Fatty acid biosynthesis - Dyella caseinilytica
KEGG pathway dcs00061
Organism: Dyella caseinilytica (Prokaryotes > Bacteria > other Gammaproteobacteria > Dyella)
Projected from a reference pathway through KEGG orthologs, so not all of it need apply to this organism.
Class: Metabolism > Lipid metabolism

[Fatty acid biosynthesis, elongation (module M00083, complete in this genome)]
1. Acetyl-[acyl-carrier protein] + Malonyl-[acyl-carrier protein] => Acetoacetyl-[acp]. Acetyl-[acyl-carrier protein] + Malonyl-[acyl-carrier protein] <=> Acetoacetyl-[acp] + CO2 + Acyl-carrier protein (R04355, EC 2.3.1.179, 2.3.1.41). Catalysed by 3-oxoacyl-[acyl-carrier-protein] synthase I: ISN74_05060, ISN74_19025; 3-oxoacyl-[acyl-carrier-protein] synthase II: ISN74_05105, fabF (ISN74_06895).
2. Acetoacetyl-[acp] <=> (3R)-3-Hydroxybutanoyl-[acyl-carrier protein]. (3R)-3-Hydroxybutanoyl-[acyl-carrier protein] + NADP+ <=> Acetoacetyl-[acp] + NADPH + H+ (R04533, EC 1.1.1.100). Catalysed by 3-oxoacyl-[acyl-carrier protein] reductase: ISN74_01215, ISN74_04665, fabG (ISN74_05050), fabG (ISN74_06885), ISN74_09415, ISN74_09555, ISN74_10280.
3. (3R)-3-Hydroxybutanoyl-[acyl-carrier protein] <=> But-2-enoyl-[acyl-carrier protein]. (3R)-3-Hydroxybutanoyl-[acyl-carrier protein] <=> But-2-enoyl-[acyl-carrier protein] + H2O (R04428, EC 4.2.1.59). Catalysed by 3-hydroxyacyl-[acyl-carrier-protein] dehydratase: fabZ (ISN74_14150), ISN74_19050.
4. But-2-enoyl-[acyl-carrier protein] <=> Butyryl-[acp]. Butyryl-[acp] + NAD+ <=> But-2-enoyl-[acyl-carrier protein] + NADH + H+ (R04429, EC 1.3.1.9). Catalysed by enoyl-[acyl-carrier protein] reductase I: ISN74_07290; enoyl-[acyl-carrier protein] reductase / trans-2-enoyl-CoA reductase (NAD+): ISN74_05545. Alternatively: Butyryl-[acp] + NADP+ <=> But-2-enoyl-[acyl-carrier protein] + NADPH + H+ (R04430, EC 1.3.1.10). Catalysed by enoyl-[acyl-carrier protein] reductase I: ISN74_07290.
5. Butyryl-[acp] + Malonyl-[acyl-carrier protein] => 3-Oxohexanoyl-[acp]. Butyryl-[acp] + Malonyl-[acyl-carrier protein] <=> 3-Oxohexanoyl-[acp] + CO2 + Acyl-carrier protein (R04952, EC 2.3.1.179, 2.3.1.41). Catalysed by 3-oxoacyl-[acyl-carrier-protein] synthase I: ISN74_05060, ISN74_19025; 3-oxoacyl-[acyl-carrier-protein] synthase II: ISN74_05105, fabF.
6. 3-Oxohexanoyl-[acp] <=> (3R)-3-Hydroxyhexanoyl-[acyl-carrier protein]. (3R)-3-Hydroxyhexanoyl-[acyl-carrier protein] + NADP+ <=> 3-Oxohexanoyl-[acp] + NADPH + H+ (R04953, EC 1.1.1.100). Catalysed by 3-oxoacyl-[acyl-carrier protein] reductase: ISN74_01215, ISN74_04665, fabG, ISN74_09415, ISN74_09555, ISN74_10280.
7. (3R)-3-Hydroxyhexanoyl-[acyl-carrier protein] <=> trans-Hex-2-enoyl-[acp]. (3R)-3-Hydroxyhexanoyl-[acyl-carrier protein] <=> trans-Hex-2-enoyl-[acp] + H2O (R04954, EC 4.2.1.59). Catalysed by 3-hydroxyacyl-[acyl-carrier-protein] dehydratase: fabZ, ISN74_19050.
8. trans-Hex-2-enoyl-[acp] <=> Hexanoyl-[acp]. Hexanoyl-[acp] + NAD+ <=> trans-Hex-2-enoyl-[acp] + NADH + H+ (R04955, EC 1.3.1.9). Catalysed by enoyl-[acyl-carrier protein] reductase I: ISN74_07290; enoyl-[acyl-carrier protein] reductase / trans-2-enoyl-CoA reductase (NAD+): ISN74_05545. Alternatively: Hexanoyl-[acp] + NADP+ <=> trans-Hex-2-enoyl-[acp] + NADPH + H+ (R04956, EC 1.3.1.10). Catalysed by enoyl-[acyl-carrier protein] reductase I: ISN74_07290.
9. Hexanoyl-[acp] + Malonyl-[acyl-carrier protein] => 3-Oxooctanoyl-[acp]. Hexanoyl-[acp] + Malonyl-[acyl-carrier protein] <=> 3-Oxooctanoyl-[acp] + CO2 + Acyl-carrier protein (R04957, EC 2.3.1.179, 2.3.1.41). Catalysed by 3-oxoacyl-[acyl-carrier-protein] synthase I: ISN74_05060, ISN74_19025; 3-oxoacyl-[acyl-carrier-protein] synthase II: ISN74_05105, fabF.
10. 3-Oxooctanoyl-[acp] <=> (3R)-3-Hydroxyoctanoyl-[acyl-carrier protein]. (3R)-3-Hydroxyoctanoyl-[acyl-carrier protein] + NADP+ <=> 3-Oxooctanoyl-[acp] + NADPH + H+ (R04536, EC 1.1.1.100). Catalysed by 3-oxoacyl-[acyl-carrier protein] reductase: ISN74_01215, ISN74_04665, fabG, ISN74_09415, ISN74_09555, ISN74_10280.
11. (3R)-3-Hydroxyoctanoyl-[acyl-carrier protein] <=> trans-Oct-2-enoyl-[acp]. (3R)-3-Hydroxyoctanoyl-[acyl-carrier protein] <=> trans-Oct-2-enoyl-[acp] + H2O (R04537, EC 4.2.1.59). Catalysed by 3-hydroxyacyl-[acyl-carrier-protein] dehydratase: fabZ, ISN74_19050.
12. trans-Oct-2-enoyl-[acp] <=> Octanoyl-[acp]. Octanoyl-[acp] + NAD+ <=> trans-Oct-2-enoyl-[acp] + NADH + H+ (R04958, EC 1.3.1.9). Catalysed by enoyl-[acyl-carrier protein] reductase I: ISN74_07290; enoyl-[acyl-carrier protein] reductase / trans-2-enoyl-CoA reductase (NAD+): ISN74_05545. Alternatively: Octanoyl-[acp] + NADP+ <=> trans-Oct-2-enoyl-[acp] + NADPH + H+ (R04959, EC 1.3.1.10). Catalysed by enoyl-[acyl-carrier protein] reductase I: ISN74_07290.
13. Octanoyl-[acp] + Malonyl-[acyl-carrier protein] => 3-Oxodecanoyl-[acp]. Octanoyl-[acp] + Malonyl-[acyl-carrier protein] <=> 3-Oxodecanoyl-[acp] + CO2 + Acyl-carrier protein (R04960, EC 2.3.1.179, 2.3.1.41). Catalysed by 3-oxoacyl-[acyl-carrier-protein] synthase I: ISN74_05060, ISN74_19025; 3-oxoacyl-[acyl-carrier-protein] synthase II: ISN74_05105, fabF.
14. 3-Oxodecanoyl-[acp] <=> (3R)-3-Hydroxydecanoyl-[acyl-carrier protein]. (3R)-3-Hydroxydecanoyl-[acyl-carrier protein] + NADP+ <=> 3-Oxodecanoyl-[acp] + NADPH (R04534, EC 1.1.1.100). Catalysed by 3-oxoacyl-[acyl-carrier protein] reductase: ISN74_01215, ISN74_04665, fabG, ISN74_09415, ISN74_09555, ISN74_10280.
15. (3R)-3-Hydroxydecanoyl-[acyl-carrier protein] <=> trans-Dec-2-enoyl-[acp]. (3R)-3-Hydroxydecanoyl-[acyl-carrier protein] <=> trans-Dec-2-enoyl-[acp] + H2O (R04535, EC 4.2.1.59). Catalysed by 3-hydroxyacyl-[acyl-carrier-protein] dehydratase: fabZ, ISN74_19050.
16. trans-Dec-2-enoyl-[acp] <=> Decanoyl-[acp]. Decanoyl-[acp] + NAD+ <=> trans-Dec-2-enoyl-[acp] + NADH + H+ (R04961, EC 1.3.1.9). Catalysed by enoyl-[acyl-carrier protein] reductase I: ISN74_07290; enoyl-[acyl-carrier protein] reductase / trans-2-enoyl-CoA reductase (NAD+): ISN74_05545. Alternatively: Decanoyl-[acp] + NADP+ <=> trans-Dec-2-enoyl-[acp] + NADPH + H+ (R04962, EC 1.3.1.10). Catalysed by enoyl-[acyl-carrier protein] reductase I: ISN74_07290.
17. Decanoyl-[acp] + Malonyl-[acyl-carrier protein] => 3-Oxododecanoyl-[acp]. Decanoyl-[acp] + Malonyl-[acyl-carrier protein] <=> 3-Oxododecanoyl-[acp] + CO2 + Acyl-carrier protein (R04963, EC 2.3.1.179, 2.3.1.41). Catalysed by 3-oxoacyl-[acyl-carrier-protein] synthase I: ISN74_05060, ISN74_19025; 3-oxoacyl-[acyl-carrier-protein] synthase II: ISN74_05105, fabF.
18. 3-Oxododecanoyl-[acp] <=> (3R)-3-Hydroxydodecanoyl-[acyl-carrier protein]. (3R)-3-Hydroxydodecanoyl-[acyl-carrier protein] + NADP+ <=> 3-Oxododecanoyl-[acp] + NADPH + H+ (R04964, EC 1.1.1.100). Catalysed by 3-oxoacyl-[acyl-carrier protein] reductase: ISN74_01215, ISN74_04665, fabG, ISN74_09415, ISN74_09555, ISN74_10280.
19. (3R)-3-Hydroxydodecanoyl-[acyl-carrier protein] <=> trans-Dodec-2-enoyl-[acp]. (3R)-3-Hydroxydodecanoyl-[acyl-carrier protein] <=> trans-Dodec-2-enoyl-[acp] + H2O (R04965, EC 4.2.1.59). Catalysed by 3-hydroxyacyl-[acyl-carrier-protein] dehydratase: fabZ, ISN74_19050.
20. trans-Dodec-2-enoyl-[acp] <=> Dodecanoyl-[acyl-carrier protein]. Dodecanoyl-[acyl-carrier protein] + NAD+ <=> trans-Dodec-2-enoyl-[acp] + NADH + H+ (R04724, EC 1.3.1.9). Catalysed by enoyl-[acyl-carrier protein] reductase I: ISN74_07290; enoyl-[acyl-carrier protein] reductase / trans-2-enoyl-CoA reductase (NAD+): ISN74_05545. Alternatively: Dodecanoyl-[acyl-carrier protein] + NADP+ <=> trans-Dodec-2-enoyl-[acp] + NADPH + H+ (R04725, EC 1.3.1.10). Catalysed by enoyl-[acyl-carrier protein] reductase I: ISN74_07290.
21. Dodecanoyl-[acyl-carrier protein] + Malonyl-[acyl-carrier protein] => 3-Oxotetradecanoyl-[acp]. Dodecanoyl-[acyl-carrier protein] + Malonyl-[acyl-carrier protein] <=> 3-Oxotetradecanoyl-[acp] + CO2 + Acyl-carrier protein (R04726, EC 2.3.1.179, 2.3.1.41). Catalysed by 3-oxoacyl-[acyl-carrier-protein] synthase I: ISN74_05060, ISN74_19025; 3-oxoacyl-[acyl-carrier-protein] synthase II: ISN74_05105, fabF.
22. 3-Oxotetradecanoyl-[acp] <=> (3R)-3-Hydroxytetradecanoyl-[acyl-carrier protein]. (3R)-3-Hydroxytetradecanoyl-[acyl-carrier protein] + NADP+ <=> 3-Oxotetradecanoyl-[acp] + NADPH + H+ (R04566, EC 1.1.1.100). Catalysed by 3-oxoacyl-[acyl-carrier protein] reductase: ISN74_01215, ISN74_04665, fabG, ISN74_09415, ISN74_09555, ISN74_10280.
23. (3R)-3-Hydroxytetradecanoyl-[acyl-carrier protein] <=> trans-Tetradec-2-enoyl-[acp]. (3R)-3-Hydroxytetradecanoyl-[acyl-carrier protein] <=> trans-Tetradec-2-enoyl-[acp] + H2O (R04568, EC 4.2.1.59). Catalysed by 3-hydroxyacyl-[acyl-carrier-protein] dehydratase: fabZ, ISN74_19050.
24. trans-Tetradec-2-enoyl-[acp] <=> Tetradecanoyl-[acp]. Tetradecanoyl-[acp] + NAD+ <=> trans-Tetradec-2-enoyl-[acp] + NADH + H+ (R04966, EC 1.3.1.9). Catalysed by enoyl-[acyl-carrier protein] reductase I: ISN74_07290; enoyl-[acyl-carrier protein] reductase / trans-2-enoyl-CoA reductase (NAD+): ISN74_05545. Alternatively: Tetradecanoyl-[acp] + NADP+ <=> trans-Tetradec-2-enoyl-[acp] + NADPH + H+ (R04967, EC 1.3.1.10). Catalysed by enoyl-[acyl-carrier protein] reductase I: ISN74_07290.
25. Tetradecanoyl-[acp] + Malonyl-[acyl-carrier protein] => 3-Oxohexadecanoyl-[acp]. Tetradecanoyl-[acp] + Malonyl-[acyl-carrier protein] <=> 3-Oxohexadecanoyl-[acp] + CO2 + Acyl-carrier protein (R04968, EC 2.3.1.179, 2.3.1.41). Catalysed by 3-oxoacyl-[acyl-carrier-protein] synthase I: ISN74_05060, ISN74_19025; 3-oxoacyl-[acyl-carrier-protein] synthase II: ISN74_05105, fabF.
26. 3-Oxohexadecanoyl-[acp] <=> (3R)-3-Hydroxypalmitoyl-[acyl-carrier protein]. (3R)-3-Hydroxypalmitoyl-[acyl-carrier protein] + NADP+ <=> 3-Oxohexadecanoyl-[acp] + NADPH + H+ (R04543, EC 1.1.1.100). Catalysed by 3-oxoacyl-[acyl-carrier protein] reductase: ISN74_01215, ISN74_04665, fabG, ISN74_09415, ISN74_09555, ISN74_10280.
27. (3R)-3-Hydroxypalmitoyl-[acyl-carrier protein] <=> trans-Hexadec-2-enoyl-[acp]. (3R)-3-Hydroxypalmitoyl-[acyl-carrier protein] <=> trans-Hexadec-2-enoyl-[acp] + H2O (R04544, EC 4.2.1.59). Catalysed by 3-hydroxyacyl-[acyl-carrier-protein] dehydratase: fabZ, ISN74_19050.
28. trans-Hexadec-2-enoyl-[acp] <=> Hexadecanoyl-[acp]. Hexadecanoyl-[acp] + NAD+ <=> trans-Hexadec-2-enoyl-[acp] + NADH + H+ (R04969, EC 1.3.1.9). Catalysed by enoyl-[acyl-carrier protein] reductase I: ISN74_07290; enoyl-[acyl-carrier protein] reductase / trans-2-enoyl-CoA reductase (NAD+): ISN74_05545. Alternatively: Hexadecanoyl-[acp] + NADP+ <=> trans-Hexadec-2-enoyl-[acp] + NADPH + H+ (R04970, EC 1.3.1.10). Catalysed by enoyl-[acyl-carrier protein] reductase I: ISN74_07290.

[Fatty acid biosynthesis, initiation (module M00082, complete in this genome)]
1. Acetyl-CoA <=> Malonyl-CoA. ATP + Acetyl-CoA + HCO3- <=> ADP + Orthophosphate + Malonyl-CoA (R00742, EC 6.4.1.2). Catalysed by acetyl-CoA carboxylase, biotin carboxylase subunit: accC (ISN74_01775); acetyl-CoA carboxylase carboxyl transferase subunit alpha: ISN74_14180; acetyl-CoA carboxylase carboxyl transferase subunit beta: ISN74_11720; acetyl-CoA carboxylase biotin carboxyl carrier protein: ISN74_01780.
2. Malonyl-CoA => Malonyl-[acyl-carrier protein]. Malonyl-CoA + Acyl-carrier protein <=> CoA + Malonyl-[acyl-carrier protein] (R01626, EC 2.3.1.39). Catalysed by [acyl-carrier-protein] S-malonyltransferase: fabD (ISN74_06880), mdcH (ISN74_18330).
3. From the substrate of step 1: Acetyl-CoA => Acetyl-[acyl-carrier protein]. Reaction R01624. No gene is listed for this step.
4. Acetyl-[acyl-carrier protein] + Malonyl-[acyl-carrier protein] => Acetoacetyl-[acp]. Reaction R04355 (ISN74_05060, ISN74_19025, ISN74_05105, fabF), as in step 1 of module M00083.
  Alternative to steps 3-4: Acetyl-CoA + Malonyl-[acyl-carrier protein] => Acetoacetyl-[acp]. Acetyl-CoA + Malonyl-[acyl-carrier protein] <=> Acetoacetyl-[acp] + CoA + CO2 (R10707, EC 2.3.1.180). Catalysed by 3-oxoacyl-[acyl-carrier-protein] synthase III: ISN74_06875.

[Further reactions]
  Hexadecanoic acid => Palmitoyl-CoA. ATP + Hexadecanoic acid + CoA <=> AMP + Palmitoyl-CoA + Diphosphate (R01280, EC 6.2.1.3). Catalysed by long-chain-fatty-acid---CoA ligase: ISN74_10775.
  Acyl-[acyl-carrier protein] + Malonyl-[acyl-carrier protein] => 3-Oxoacyl-[acyl-carrier protein]. Acyl-[acyl-carrier protein] + Malonyl-[acyl-carrier protein] <=> 3-Oxoacyl-[acyl-carrier protein] + CO2 + Acyl-carrier protein (R02768, EC 2.3.1.179, 2.3.1.41). Catalysed by 3-oxoacyl-[acyl-carrier-protein] synthase I: ISN74_05060, ISN74_19025; 3-oxoacyl-[acyl-carrier-protein] synthase II: ISN74_05105, fabF.
  3-Oxoacyl-[acyl-carrier protein] <=> (3R)-3-Hydroxyacyl-[acyl-carrier protein]. (3R)-3-Hydroxyacyl-[acyl-carrier protein] + NADP+ <=> 3-Oxoacyl-[acyl-carrier protein] + NADPH + H+ (R02767, EC 1.1.1.100). Catalysed by 3-oxoacyl-[acyl-carrier protein] reductase: ISN74_01215, ISN74_04665, fabG, ISN74_09415, ISN74_09555, ISN74_10280.
  (3R)-3-Hydroxyacyl-[acyl-carrier protein] <=> trans-2,3-Dehydroacyl-[acyl-carrier protein]. (3R)-3-Hydroxyacyl-[acyl-carrier protein] <=> trans-2,3-Dehydroacyl-[acyl-carrier protein] + H2O (R10208, EC 4.2.1.59). Catalysed by 3-hydroxyacyl-[acyl-carrier-protein] dehydratase: fabZ, ISN74_19050.
  trans-2,3-Dehydroacyl-[acyl-carrier protein] <=> Acyl-[acyl-carrier protein]. Acyl-[acyl-carrier protein] + NAD+ <=> trans-2,3-Dehydroacyl-[acyl-carrier protein] + NADH + H+ (R01403, EC 1.3.1.9). Catalysed by enoyl-[acyl-carrier protein] reductase I: ISN74_07290; enoyl-[acyl-carrier protein] reductase / trans-2-enoyl-CoA reductase (NAD+): ISN74_05545.
  trans-2,3-Dehydroacyl-[acyl-carrier protein] <=> Acyl-[acyl-carrier protein]. Acyl-[acyl-carrier protein] + NADP+ <=> trans-2,3-Dehydroacyl-[acyl-carrier protein] + NADPH + H+ (R01404, EC 1.3.1.10). Catalysed by enoyl-[acyl-carrier protein] reductase I: ISN74_07290.
  Hexadecanoyl-[acp] + Malonyl-[acyl-carrier protein] => 3-Oxostearoyl-[acp]. Hexadecanoyl-[acp] + Malonyl-[acyl-carrier protein] <=> 3-Oxostearoyl-[acp] + Acyl-carrier protein + CO2 (R07762, EC 2.3.1.179, 2.3.1.41). Catalysed by 3-oxoacyl-[acyl-carrier-protein] synthase I: ISN74_05060, ISN74_19025; 3-oxoacyl-[acyl-carrier-protein] synthase II: ISN74_05105, fabF.
  3-Oxostearoyl-[acp] <=> (3R)-3-Hydroxyoctadecanoyl-[acyl-carrier protein]. 3-Oxostearoyl-[acp] + NADPH + H+ <=> (3R)-3-Hydroxyoctadecanoyl-[acyl-carrier protein] + NADP+ (R07763, EC 1.1.1.100). Catalysed by 3-oxoacyl-[acyl-carrier protein] reductase: ISN74_01215, ISN74_04665, fabG, ISN74_09415, ISN74_09555, ISN74_10280.
  (3R)-3-Hydroxyoctadecanoyl-[acyl-carrier protein] <=> (2E)-Octadecenoyl-[acp]. (3R)-3-Hydroxyoctadecanoyl-[acyl-carrier protein] <=> (2E)-Octadecenoyl-[acp] + H2O (R07764, EC 2.3.1.-, 4.2.1.-). Catalysed by 3-hydroxyacyl-[acyl-carrier-protein] dehydratase: fabZ, ISN74_19050.
  (2E)-Octadecenoyl-[acp] <=> Octadecanoyl-[acyl-carrier protein]. (2E)-Octadecenoyl-[acp] + NADH + H+ <=> Octadecanoyl-[acyl-carrier protein] + NAD+ (R07765, EC 1.3.1.9). Catalysed by enoyl-[acyl-carrier protein] reductase I: ISN74_07290.
  Long-chain fatty acid => Long-chain acyl-CoA. ATP + Long-chain fatty acid + CoA <=> AMP + Diphosphate + Long-chain acyl-CoA (R00390, EC 6.2.1.3). Catalysed by long-chain-fatty-acid---CoA ligase: ISN74_10775.

[Other genes on the map]
  ISN74_05090: acyl carrier protein [K02078]
  ISN74_05125: acyl carrier protein [K02078]
  acpP (ISN74_06890): acyl carrier protein [K02078]
  ISN74_14030: acyl carrier protein [K02078]
  ISN74_19055: acyl carrier protein [K02078]

[Modules complete in this genome]
  beta-Oxidation, acyl-CoA synthesis (M00086)
  Fatty acid biosynthesis, initiation (M00082)
  Fatty acid biosynthesis, elongation (M00083)
